Galactose degradation II

Organism: Phoenix dactylifera
Source: Plant Reactome R-PDA-1119452; GO: beta-D-galactose catabolic process via UDP-galactose, Leloir pathway (GO:0033499)

Inferred computationally, by protein orthology, from the curated rice pathway; names of forms and residue numbers follow that pathway's proteins.

Part of: Carbohydrate metabolism

Steps, following the curated links (steps without a link are placed after those that make their inputs), forming a cycle whose starting point here is arbitrary:

Step 1. UTP--glucose-1-phosphate uridylyltransferase
PPi + UDP-Glc → G1P + UTP
Location: cytosol
Catalyst: PDK_30s904561g011, UTP:glucose-1-phosphate uridylyltransferase activity (EC 2.7.7.9)
Where:
  UDP-Glc = UDP-alpha-D-glucose(2-)
  G1P = alpha-D-glucose 1-phosphate(2-)
Follows, from another pathway: Phosphoglucomutase (in Starch biosynthesis)
Leads to: step 3, step 2
Leads on, in another pathway, to: Phosphoglucomutase (in Starch biosynthesis); Sucrose-phosphate synthase (in Sucrose biosynthesis)

Step 2. UDP-glucose 4-epimerase
UDP-Gal → UDP-Glc
Location: cytosol
Catalyst: UDP-glucose 4-epimerase, UDP-glucose 4-epimerase activity (EC 5.1.3.2)
Where:
  UDP-Gal = UDP-alpha-D-galactose(2-)
  UDP-glucose 4-epimerase = any of PDK_30s707681g001, Homologues of NAD dependent epimerase/dehydratase family protein (LOC_OS09G15420.1)
  Homologues of NAD dependent epimerase/dehydratase family protein (LOC_OS09G15420.1) = any of PDK_30s723451g002, PDK_30s792341g001
Leads to: step 3, step 1, step 4

Step 3. Sucrose synthase
Fru + UDP-Glc → Suc + UDP
Location: cytosol
Catalyst: sucrose synthase, sucrose synthase activity (EC 2.4.1.13)
Where:
  Fru = D-fructose
  Suc = sucrose
  sucrose synthase = any of Homologues of sucrose synthase (LOC_OS07G42490.1), PDK_30s896621g015
  Homologues of sucrose synthase (LOC_OS07G42490.1) = any of PDK_30s934551g007, PDK_30s771871g001, PDK_30s1132401g001, PDK_30s667401g007
Leads to: step 1

Step 4. UDP-glucose 6-dehydrogenase
UDP-Glc + H2O + 2 NAD+ → UDP-GlcA + 2 NADH
Location: cytosol
Catalyst: Homologues of UDP-glucose 6-dehydrogenase (LOC_OS12G25690.1), UDP-glucose 6-dehydrogenase activity (EC 1.1.1.22)
Where:
  UDP-GlcA = UDP-alpha-D-glucuronate(3-)
  Homologues of UDP-glucose 6-dehydrogenase (LOC_OS12G25690.1) = any of PDK_30s674961g001, PDK_30s1061851g001, PDK_30s1066161g002, PDK_30s1141221g023
Leads on, in another pathway, to: UDP-glucuronate decarboxylase (in UDP-D-xylose biosynthesis)

Step 5. Galactokinase
ATP + Gal → Gal1P + ADP
Location: cytosol
Catalyst: Homologues of GHMP kinases ATP-binding protein (LOC_OS03G61710.1), galactokinase activity (EC 2.7.1.6)
Where:
  Gal = aldehydo-D-galactose
  Gal1P = alpha-D-galactose 1-phosphate
  Homologues of GHMP kinases ATP-binding protein (LOC_OS03G61710.1) = any of PDK_30s995501g001, PDK_30s1139811g001

Participating genes (15): PDK_30s1061851g001, PDK_30s1066161g002, PDK_30s1132401g001, PDK_30s1139811g001, PDK_30s1141221g023, PDK_30s667401g007, PDK_30s674961g001, PDK_30s707681g001, PDK_30s723451g002, PDK_30s771871g001, PDK_30s792341g001, PDK_30s896621g015, PDK_30s904561g011, PDK_30s934551g007, PDK_30s995501g001